Purine metabolism - Contarinia nasturtii (swede midge)
KEGG pathway cns00230
Organism: Contarinia nasturtii (swede midge) (Eukaryotes > Animals > Insects > Diptera)
Projected from a reference pathway through KEGG orthologs, so not all of it need apply to this organism.
Class: Metabolism > Nucleotide metabolism

De novo purine biosynthesis, PRPP + glutamine => IMP (module M00048, complete in this genome)
1) 5-Phospho-alpha-D-ribose 1-diphosphate + L-Glutamine => 5-Phosphoribosylamine. 5-Phosphoribosylamine + Diphosphate + L-Glutamate <=> L-Glutamine + 5-Phospho-alpha-D-ribose 1-diphosphate + H2O (R01072, EC 2.4.2.14). Catalysed by amidophosphoribosyltransferase: 116341978.
2) 5-Phosphoribosylamine => 5'-Phosphoribosylglycinamide. ATP + 5-Phosphoribosylamine + Glycine <=> ADP + Orthophosphate + 5'-Phosphoribosylglycinamide (R04144, EC 6.3.4.13). Catalysed by phosphoribosylamine--glycine ligase / phosphoribosylglycinamide formyltransferase / phosphoribosylformylglycinamidine cyclo-ligase: Gart (116349097).
3) 5'-Phosphoribosylglycinamide => 5'-Phosphoribosyl-N-formylglycinamide. 10-Formyltetrahydrofolate + 5'-Phosphoribosylglycinamide <=> Tetrahydrofolate + 5'-Phosphoribosyl-N-formylglycinamide (R04325, EC 2.1.2.2). Catalysed by phosphoribosylamine--glycine ligase / phosphoribosylglycinamide formyltransferase / phosphoribosylformylglycinamidine cyclo-ligase: Gart.
4) 5'-Phosphoribosyl-N-formylglycinamide => 2-(Formamido)-N1-(5'-phosphoribosyl)acetamidine. ATP + 5'-Phosphoribosyl-N-formylglycinamide + L-Glutamine + H2O <=> ADP + Orthophosphate + 2-(Formamido)-N1-(5'-phosphoribosyl)acetamidine + L-Glutamate (R04463, EC 6.3.5.3). Catalysed by phosphoribosylformylglycinamidine synthase: Pfas (116336906).
5) 2-(Formamido)-N1-(5'-phosphoribosyl)acetamidine => Aminoimidazole ribotide. ATP + 2-(Formamido)-N1-(5'-phosphoribosyl)acetamidine <=> ADP + Orthophosphate + Aminoimidazole ribotide (R04208, EC 6.3.3.1). Catalysed by phosphoribosylamine--glycine ligase / phosphoribosylglycinamide formyltransferase / phosphoribosylformylglycinamidine cyclo-ligase: Gart.
6) Aminoimidazole ribotide => 5-Carboxyamino-1-(5-phospho-D-ribosyl)imidazole. Reaction R07404. No gene is listed for this step.
7) 5-Carboxyamino-1-(5-phospho-D-ribosyl)imidazole <=> 1-(5-Phospho-D-ribosyl)-5-amino-4-imidazolecarboxylate. Reaction R07405. No gene is listed for this step.
- Alternative to steps 6-7: Aminoimidazole ribotide <=> 1-(5-Phospho-D-ribosyl)-5-amino-4-imidazolecarboxylate. 1-(5-Phospho-D-ribosyl)-5-amino-4-imidazolecarboxylate <=> Aminoimidazole ribotide + CO2 (R04209, EC 4.1.1.21). Catalysed by phosphoribosylaminoimidazole carboxylase / phosphoribosylaminoimidazole-succinocarboxamide synthase: Paics (116341883).
8) 1-(5-Phospho-D-ribosyl)-5-amino-4-imidazolecarboxylate <=> 1-(5'-Phosphoribosyl)-5-amino-4-(N-succinocarboxamide)-imidazole. ATP + 1-(5-Phospho-D-ribosyl)-5-amino-4-imidazolecarboxylate + L-Aspartate <=> ADP + Orthophosphate + 1-(5'-Phosphoribosyl)-5-amino-4-(N-succinocarboxamide)-imidazole (R04591, EC 6.3.2.6). Catalysed by phosphoribosylaminoimidazole carboxylase / phosphoribosylaminoimidazole-succinocarboxamide synthase: Paics.
9) 1-(5'-Phosphoribosyl)-5-amino-4-(N-succinocarboxamide)-imidazole <=> 1-(5'-Phosphoribosyl)-5-amino-4-imidazolecarboxamide. 1-(5'-Phosphoribosyl)-5-amino-4-(N-succinocarboxamide)-imidazole <=> Fumarate + 1-(5'-Phosphoribosyl)-5-amino-4-imidazolecarboxamide (R04559, EC 4.3.2.2). Catalysed by adenylosuccinate lyase: Adsl (116346976).
10) 1-(5'-Phosphoribosyl)-5-amino-4-imidazolecarboxamide => 1-(5'-Phosphoribosyl)-5-formamido-4-imidazolecarboxamide. 10-Formyltetrahydrofolate + 1-(5'-Phosphoribosyl)-5-amino-4-imidazolecarboxamide <=> Tetrahydrofolate + 1-(5'-Phosphoribosyl)-5-formamido-4-imidazolecarboxamide (R04560, EC 2.1.2.3). Catalysed by phosphoribosylaminoimidazolecarboxamide formyltransferase / IMP cyclohydrolase: 116347311.
11) 1-(5'-Phosphoribosyl)-5-formamido-4-imidazolecarboxamide <=> IMP. IMP + H2O <=> 1-(5'-Phosphoribosyl)-5-formamido-4-imidazolecarboxamide (R01127, EC 3.5.4.10). Catalysed by phosphoribosylaminoimidazolecarboxamide formyltransferase / IMP cyclohydrolase: 116347311.

Adenine ribonucleotide degradation, AMP => Urate (module M00958, complete in this genome)
1) AMP => IMP. AMP + H2O <=> IMP + Ammonia (R00181, EC 3.5.4.6). Catalysed by AMP deaminase: 116343805.
2) IMP => Inosine. IMP + H2O <=> Inosine + Orthophosphate (R01126, EC 3.1.3.5). Catalysed by 5'-nucleotidase: 116340222, Nt5b (116340434); 5'-nucleotidase: 116338288, 116346205, 116346261, 116347090, 116348733, 116350361, 116350368, 116350370, 116343471, 116343596.
3) From the substrate of step 1: AMP => Adenosine. AMP + H2O <=> Adenosine + Orthophosphate (R00183, EC 3.1.3.5). Catalysed by 5'-nucleotidase: 116340222, Nt5b; 5'-nucleotidase: 116338288, 116346205, 116346261, 116347090, 116348733, 116350361, 116350368, 116350370, 116343471, 116343596.
4) Adenosine => Inosine. Adenosine + H2O <=> Inosine + Ammonia (R01560, EC 3.5.4.4). Catalysed by adenosine deaminase: 116351893; adenosine deaminase CECR1: 116337319, 116348661, 116341580, 116341657.
5) Inosine <=> Hypoxanthine. Inosine + Orthophosphate <=> Hypoxanthine + alpha-D-Ribose 1-phosphate (R01863, EC 2.4.2.1). Catalysed by purine-nucleoside phosphorylase: 116347870, 116349278, 116349994.
6) Hypoxanthine => Xanthine. Hypoxanthine + NAD+ + H2O <=> Xanthine + NADH + H+ (R01768, EC 1.17.1.4). Catalysed by xanthine dehydrogenase/oxidase: 116338360, ry (116341334), 116349268. Alternatively: Hypoxanthine + Oxygen + H2O <=> Xanthine + Hydrogen peroxide (R01769, EC 1.17.3.2). Catalysed by xanthine dehydrogenase/oxidase: 116338360, ry, 116349268.
7) Xanthine => Urate. Xanthine + NAD+ + H2O <=> Urate + NADH + H+ (R02103, EC 1.17.1.4). Catalysed by xanthine dehydrogenase/oxidase: 116338360, ry, 116349268. Alternatively: Xanthine + H2O + Oxygen <=> Urate + Hydrogen peroxide (R02107, EC 1.17.3.2). Catalysed by xanthine dehydrogenase/oxidase: 116338360, ry, 116349268.

Adenine ribonucleotide biosynthesis, IMP => ADP,ATP (module M00049, complete in this genome)
1) IMP => N6-(1,2-Dicarboxyethyl)-AMP. GTP + IMP + L-Aspartate <=> GDP + Orthophosphate + N6-(1,2-Dicarboxyethyl)-AMP (R01135, EC 6.3.4.4). Catalysed by adenylosuccinate synthase: Adss (116345473).
2) N6-(1,2-Dicarboxyethyl)-AMP => AMP. N6-(1,2-Dicarboxyethyl)-AMP <=> Fumarate + AMP (R01083, EC 4.3.2.2). Catalysed by adenylosuccinate lyase: Adsl.
3) AMP <=> ADP. ATP + AMP <=> 2 ADP (R00127, EC 2.7.4.3). Catalysed by adenylate kinase: Ak2 (116344962), Ak1 (116343055); adenylate kinase: Ak6 (116343592). Alternatively: Nucleoside triphosphate + AMP <=> NDP + ADP (R00333, EC 2.7.4.10). Catalysed by nucleoside-triphosphate--adenylate kinase: Ak3 (116336938).
4) ADP <=> ATP. ATP + NDP <=> ADP + Nucleoside triphosphate (R00331, EC 2.7.4.6). Catalysed by nucleoside-diphosphate kinase: nmdyn-D7 (116345089), awd (116339233), nmdyn-D6 (116348104), 116348533, 116342548.

Guanine ribonucleotide biosynthesis, IMP => GDP,GTP (module M00050, complete in this genome)
1) IMP => Xanthosine 5'-phosphate. IMP + NAD+ + H2O <=> Xanthosine 5'-phosphate + NADH + H+ (R01130, EC 1.1.1.205). Catalysed by IMP dehydrogenase: ras (116352633).
2) Xanthosine 5'-phosphate => GMP. ATP + Xanthosine 5'-phosphate + Ammonia <=> AMP + Diphosphate + GMP (R01230, EC 6.3.5.2). Catalysed by GMP synthase (glutamine-hydrolysing): bur (116348854). Alternatively: ATP + Xanthosine 5'-phosphate + L-Glutamine + H2O <=> AMP + Diphosphate + GMP + L-Glutamate (R01231, EC 6.3.5.2). Catalysed by GMP synthase (glutamine-hydrolysing): bur.
3) GMP <=> GDP. ATP + GMP <=> ADP + GDP (R00332, EC 2.7.4.8). Catalysed by guanylate kinase: 116348317.
4) GDP <=> GTP. ATP + GDP <=> ADP + GTP (R00330, EC 2.7.4.6). Catalysed by nucleoside-diphosphate kinase: nmdyn-D7, awd, nmdyn-D6, 116348533, 116342548.

Guanine ribonucleotide degradation, GMP => Urate (module M00959, complete in this genome)
1) GMP => Guanosine. GMP + H2O <=> Guanosine + Orthophosphate (R01227, EC 3.1.3.5). Catalysed by 5'-nucleotidase: 116340222, Nt5b; 5'-nucleotidase: 116338288, 116346205, 116346261, 116347090, 116348733, 116350361, 116350368, 116350370, 116343471, 116343596.
2) Guanosine <=> Guanine. Guanosine + Orthophosphate <=> Guanine + alpha-D-Ribose 1-phosphate (R02147, EC 2.4.2.1). Catalysed by purine-nucleoside phosphorylase: 116347870, 116349278, 116349994.
3) Guanine => Xanthine. Guanine + H2O <=> Xanthine + Ammonia (R01676, EC 3.5.4.3). Catalysed by guanine deaminase: DhpD (116341349).
4) Xanthine => Urate. Reaction R02103 (116338360, ry, 116349268), as in step 7 of module M00958. Alternatively: Reaction R02107 (116338360, ry, 116349268), as in step 7 of module M00958.

Deoxyribonucleotide biosynthesis, ADP/GDP/CDP/UDP => dATP/dGTP/dCTP/dUTP (module M00053, complete in this genome)
1) ADP => dADP. dADP + Thioredoxin disulfide + H2O <=> Thioredoxin + ADP (R02017, EC 1.17.4.1). Catalysed by ribonucleoside-diphosphate reductase subunit M1: 116346412, 116343628; ribonucleoside-diphosphate reductase subunit M2: RnrS (116344903).
2) dADP <=> dATP. ATP + dADP <=> ADP + dATP (R01137, EC 2.7.4.6). Catalysed by nucleoside-diphosphate kinase: nmdyn-D7, awd, nmdyn-D6, 116348533, 116342548.
3) New starting compound: GDP => dGDP. dGDP + Thioredoxin disulfide + H2O <=> GDP + Thioredoxin (R02019, EC 1.17.4.1). Catalysed by ribonucleoside-diphosphate reductase subunit M1: 116346412, 116343628; ribonucleoside-diphosphate reductase subunit M2: RnrS.
4) dGDP <=> dGTP. ATP + dGDP <=> ADP + dGTP (R01857, EC 2.7.4.6). Catalysed by nucleoside-diphosphate kinase: nmdyn-D7, awd, nmdyn-D6, 116348533, 116342548.
5) New starting compound: CDP => dCDP. dCDP + Thioredoxin disulfide + H2O <=> Thioredoxin + CDP (R02024, EC 1.17.4.1). Catalysed by ribonucleoside-diphosphate reductase subunit M1: 116346412, 116343628; ribonucleoside-diphosphate reductase subunit M2: RnrS.
6) dCDP => dCTP. ATP + dCDP <=> ADP + dCTP (R02326, EC 2.7.4.6). Catalysed by nucleoside-diphosphate kinase: nmdyn-D7, awd, nmdyn-D6, 116348533, 116342548.
7) New starting compound: UDP => dUDP. dUDP + Thioredoxin disulfide + H2O <=> Thioredoxin + UDP (R02018, EC 1.17.4.1). Catalysed by ribonucleoside-diphosphate reductase subunit M1: 116346412, 116343628; ribonucleoside-diphosphate reductase subunit M2: RnrS.
8) dUDP => dUTP. ATP + dUDP <=> ADP + dUTP (R02331, EC 2.7.4.6). Catalysed by nucleoside-diphosphate kinase: nmdyn-D7, awd, nmdyn-D6, 116348533, 116342548.

Purine degradation, xanthine => urea (module M00546, partly present)
1) Xanthine => Urate. Reaction R02103 (116338360, ry, 116349268), as in step 7 of module M00958. Alternatively: Reaction R02107 (116338360, ry, 116349268), as in step 7 of module M00958.
2) Urate => 5-Hydroxyisourate. Urate + Oxygen + H2O <=> 5-Hydroxyisourate + Hydrogen peroxide (R02106, EC 1.7.3.3). Catalysed by urate oxidase: Uro (116346306).
3) 5-Hydroxyisourate => 5-Hydroxy-2-oxo-4-ureido-2,5-dihydro-1H-imidazole-5-carboxylate. 5-Hydroxyisourate + H2O <=> 5-Hydroxy-2-oxo-4-ureido-2,5-dihydro-1H-imidazole-5-carboxylate (R06601, EC 3.5.2.17). Catalysed by 5-hydroxyisourate hydrolase: 116339083.
4) 5-Hydroxy-2-oxo-4-ureido-2,5-dihydro-1H-imidazole-5-carboxylate => (S)-Allantoin. Reaction R06604. No gene is listed for this step.
5) (S)-Allantoin <=> Allantoate. (S)-Allantoin + H2O <=> Allantoate (R02425, EC 3.5.2.5). Catalysed by allantoinase: 116338156, 116351342.
6) Allantoate <=> Urea. Allantoate + H2O <=> (S)-Ureidoglycolate + Urea (R02422, EC 3.5.3.4). Catalysed by allantoicase: 116346877.

Further reactions
- D-Ribose 5-phosphate => 5-Phospho-alpha-D-ribose 1-diphosphate. ATP + D-Ribose 5-phosphate <=> AMP + 5-Phospho-alpha-D-ribose 1-diphosphate (R01049, EC 2.7.6.1). Catalysed by ribose-phosphate pyrophosphokinase: Prps (116337821).
- 1-(5'-Phosphoribosyl)-5-amino-4-imidazolecarboxamide <=> 5-Amino-4-imidazolecarboxyamide. 1-(5'-Phosphoribosyl)-5-amino-4-imidazolecarboxamide + Diphosphate <=> 5-Amino-4-imidazolecarboxyamide + 5-Phospho-alpha-D-ribose 1-diphosphate (R04378, EC 2.4.2.7). Catalysed by adenine phosphoribosyltransferase: Aprt (116337507).
- Adenine <=> Deoxyadenosine. Deoxyadenosine + Orthophosphate <=> Adenine + 2-Deoxy-D-ribose 1-phosphate (R02557, EC 2.4.2.1). Catalysed by purine-nucleoside phosphorylase: 116347870, 116349278, 116349994.
- Deoxyadenosine => dAMP. ATP + Deoxyadenosine <=> ADP + dAMP (R02089, EC 2.7.1.145). Catalysed by deoxynucleoside kinase: 116347604, 116350021, 116351806.
- dAMP <=> dADP. ATP + dAMP <=> ADP + dADP (R01547, EC 2.7.4.3). Catalysed by adenylate kinase: Ak2, Ak1; adenylate kinase: Ak6.
- dAMP <=> Deoxyadenosine. dAMP + H2O <=> Deoxyadenosine + Orthophosphate (R02088, EC 3.1.3.5, 3.1.3.89). Catalysed by 5'-nucleotidase: 116340222, Nt5b; 5'-deoxynucleotidase: 116340670; 5'-nucleotidase: 116338288, 116346205, 116346261, 116347090, 116348733, 116350361, 116350368, 116350370, 116343471, 116343596.
- Deoxyadenosine => Deoxyinosine. Deoxyadenosine + H2O <=> Deoxyinosine + Ammonia (R02556, EC 3.5.4.4). Catalysed by adenosine deaminase: 116351893; adenosine deaminase CECR1: 116337319, 116348661, 116341580, 116341657.
- Deoxyinosine <=> Hypoxanthine. Deoxyinosine + Orthophosphate <=> Hypoxanthine + 2-Deoxy-D-ribose 1-phosphate (R02748, EC 2.4.2.1). Catalysed by purine-nucleoside phosphorylase: 116347870, 116349278, 116349994.
- Adenine => 8-Hydroxyadenine. Adenine + NAD+ + H2O <=> 8-Hydroxyadenine + NADH + H+ (R12987, EC 1.17.1.4). Catalysed by xanthine dehydrogenase/oxidase: 116338360, ry, 116349268.
- 8-Hydroxyadenine => 2,8-Dihydroxyadenine. 8-Hydroxyadenine + NAD+ + H2O <=> 2,8-Dihydroxyadenine + NADH + H+ (R12988, EC 1.17.1.4). Catalysed by xanthine dehydrogenase/oxidase: 116338360, ry, 116349268.
- 8-Hydroxyadenine => 2,8-Dihydroxyadenine. 8-Hydroxyadenine + H2O + Oxygen <=> 2,8-Dihydroxyadenine + Hydrogen peroxide (R12990, EC 1.17.3.2). Catalysed by xanthine dehydrogenase/oxidase: 116338360, ry, 116349268.
- Adenine => 8-Hydroxyadenine. Adenine + H2O + Oxygen <=> 8-Hydroxyadenine + Hydrogen peroxide (R12989, EC 1.17.3.2). Catalysed by xanthine dehydrogenase/oxidase: 116338360, ry, 116349268.
- AMP <=> Adenine. AMP + Diphosphate <=> Adenine + 5-Phospho-alpha-D-ribose 1-diphosphate (R00190, EC 2.4.2.7). Catalysed by adenine phosphoribosyltransferase: Aprt.
- Adenosine <=> AMP. ATP + Adenosine <=> ADP + AMP (R00185, EC 2.7.1.20). Catalysed by adenosine kinase: Adk3 (116338034), Adk2 (116349922).
- Adenosine <=> Adenine. Adenosine + Orthophosphate <=> Adenine + alpha-D-Ribose 1-phosphate (R01561, EC 2.4.2.1). Catalysed by purine-nucleoside phosphorylase: 116347870, 116349278, 116349994.
- Xanthosine 5'-phosphate => Xanthosine. Xanthosine 5'-phosphate + H2O <=> Xanthosine + Orthophosphate (R02719, EC 3.1.3.5). Catalysed by 5'-nucleotidase: 116340222, Nt5b; 5'-nucleotidase: 116338288, 116346205, 116346261, 116347090, 116348733, 116350361, 116350368, 116350370, 116343471, 116343596.
- Xanthosine <=> Xanthine. Xanthosine + Orthophosphate <=> Xanthine + alpha-D-Ribose 1-phosphate (R02297, EC 2.4.2.1). Catalysed by purine-nucleoside phosphorylase: 116347870, 116349278, 116349994.
- P1,P4-Bis(5'-adenosyl)tetraphosphate => ATP. P1,P4-Bis(5'-adenosyl)tetraphosphate + H2O <=> ATP + AMP (R00184, EC 3.6.1.17). Catalysed by bis(5'-nucleosidyl)-tetraphosphatase: 116341551, Apf (116341593), 116351956.
- ATP => 3',5'-Cyclic AMP. ATP <=> 3',5'-Cyclic AMP + Diphosphate (R00089, EC 4.6.1.1). Catalysed by adenylate cyclase: 116348116, 116348575; adenylate cyclase 1: rut (116346299); adenylate cyclase 2: Adcy2 (116340485); adenylate cyclase 3: Ac3 (116337149); adenylate cyclase 8: Adcy8 (116342455); adenylate cyclase 9: Ac13E (116347550).
- 3',5'-Cyclic AMP => AMP. 3',5'-Cyclic AMP + H2O <=> AMP (R00191, EC 3.1.4.17, 3.1.4.53). Catalysed by cAMP-specific phosphodiesterase 4: dnc (116344200); dual 3',5'-cyclic-AMP and -GMP phosphodiesterase 11: 116343247; calcium/calmodulin-dependent 3',5'-cyclic nucleotide phosphodiesterase: 116341770; high affinity cAMP-specific 3',5'-cyclic phosphodiesterase 7: 116337375; high affinity cAMP-specific and IBMX-insensitive 3',5'-cyclic phosphodiesterase 8: Pde8 (116337517); cAMP and cAMP-inhibited cGMP 3',5'-cyclic phosphodiesterase 10: 116345819.
- GDP => GMP. GDP + H2O <=> GMP + Orthophosphate (R00328, EC 3.6.1.6). Catalysed by ectonucleoside triphosphate diphosphohydrolase 5/6: 116336607, 116336611, 116352510, NTPase (116337150), 116345895, 116346146, 116340399, 116348817; soluble calcium-activated nucleotidase 1: 116342853.
- dGTP => dGMP. dGTP + H2O <=> dGMP + Diphosphate (R01855, EC 3.6.1.-). Catalysed by XTP/dITP diphosphohydrolase: 116341296.
- dGMP <=> Deoxyguanosine. dGMP + H2O <=> Deoxyguanosine + Orthophosphate (R01968, EC 3.1.3.5, 3.1.3.89). Catalysed by 5'-nucleotidase: 116340222, Nt5b; 5'-deoxynucleotidase: 116340670; 5'-nucleotidase: 116338288, 116346205, 116346261, 116347090, 116348733, 116350361, 116350368, 116350370, 116343471, 116343596.
- Deoxyguanosine <=> dGMP. ATP + Deoxyguanosine <=> ADP + dGMP (R01967, EC 2.7.1.145). Catalysed by deoxynucleoside kinase: 116347604, 116350021, 116351806.
- dGMP <=> dGDP. ATP + dGMP <=> ADP + dGDP (R02090, EC 2.7.4.8). Catalysed by guanylate kinase: 116348317.
- N6-Succino-2-amino-2'-deoxyadenylate => dZMP. N6-Succino-2-amino-2'-deoxyadenylate <=> dZMP + Fumarate (R12851, EC 4.3.2.2). Catalysed by adenylosuccinate lyase: Adsl.
- dZMP => dZDP. dZMP + ATP <=> dZDP + ADP (R12852, EC 2.7.4.8). Catalysed by guanylate kinase: 116348317.
- dZDP => dZTP. dZDP + ATP <=> dZTP + ADP (R12853, EC 2.7.4.6). Catalysed by nucleoside-diphosphate kinase: nmdyn-D7, awd, nmdyn-D6, 116348533, 116342548.
- Deoxyguanosine <=> Guanine. Deoxyguanosine + Orthophosphate <=> Guanine + 2-Deoxy-D-ribose 1-phosphate (R01969, EC 2.4.2.1). Catalysed by purine-nucleoside phosphorylase: 116347870, 116349278, 116349994.
- Guanosine 3'-diphosphate 5'-triphosphate <=> Guanosine 3',5'-bis(diphosphate). Guanosine 3'-diphosphate 5'-triphosphate + H2O <=> Guanosine 3',5'-bis(diphosphate) + Orthophosphate (R03409, EC 3.6.1.11). Catalysed by exopolyphosphatase: pn (116342469).
- Guanosine 3',5'-bis(diphosphate) <=> GDP. Guanosine 3',5'-bis(diphosphate) + H2O <=> GDP + Diphosphate (R00336, EC 3.1.7.2). Catalysed by guanosine-3',5'-bis(diphosphate) 3'-pyrophosphohydrolase: Mesh1 (116337794).
- GTP => 3',5'-Cyclic GMP. GTP <=> 3',5'-Cyclic GMP + Diphosphate (R00434, EC 4.6.1.1, 4.6.1.2). Catalysed by adenylate cyclase: 116348116, 116348575; guanylate cyclase, other: 116340018, Gyc88E (116350627), Gyc89Db (116350713); adenylate cyclase 1: rut; adenylate cyclase 2: Adcy2; adenylate cyclase 3: Ac3; adenylate cyclase 8: Adcy8; adenylate cyclase 9: Ac13E; guanylate cyclase soluble subunit alpha: Gycalpha99B (116337526); guanylate cyclase soluble subunit beta: Gycbeta100B (116345963); guanylate cyclase 2F: 116339642; atrial natriuretic peptide receptor 1: 116342815.
- 3',5'-Cyclic GMP => GMP. 3',5'-Cyclic GMP + H2O <=> GMP (R01234, EC 3.1.4.17, 3.1.4.35). Catalysed by dual 3',5'-cyclic-AMP and -GMP phosphodiesterase 11: 116343247; calcium/calmodulin-dependent 3',5'-cyclic nucleotide phosphodiesterase: 116341770; retinal rod rhodopsin-sensitive cGMP 3',5'-cyclic phosphodiesterase subunit delta: PrBP (116338981); high affinity cGMP-specific 3',5'-cyclic phosphodiesterase 9: 116349940; cGMP-specific 3',5'-cyclic phosphodiesterase, invertebrate: 116352588; cAMP and cAMP-inhibited cGMP 3',5'-cyclic phosphodiesterase 10: 116345819.
- GTP => P1,P4-Bis(5'-guanosyl) tetraphosphate. P1,P4-Bis(5'-guanosyl) tetraphosphate + H2O <=> GTP + GMP (R01232, EC 3.6.1.17). Catalysed by bis(5'-nucleosidyl)-tetraphosphatase: 116341551, Apf, 116351956.
- P1,P3-Bis(5'-adenosyl) triphosphate => ADP. P1,P3-Bis(5'-adenosyl) triphosphate + H2O <=> ADP + AMP (R00187, EC 3.6.1.29). Catalysed by ectonucleotide pyrophosphatase/phosphodiesterase family member 4: 116337780, 116338266.
- IDP <=> ITP. ATP + IDP <=> ADP + ITP (R00722, EC 2.7.4.6). Catalysed by nucleoside-diphosphate kinase: nmdyn-D7, awd, nmdyn-D6, 116348533, 116342548.
- ITP => IMP. ITP + H2O <=> IMP + Diphosphate (R00720, EC 3.6.1.66). Catalysed by XTP/dITP diphosphohydrolase: 116341296.
- IDP => IMP. IDP + H2O <=> IMP + Orthophosphate (R00961, EC 3.6.1.6). Catalysed by ectonucleoside triphosphate diphosphohydrolase 5/6: 116336607, 116336611, 116352510, NTPase, 116345895, 116346146, 116340399, 116348817; soluble calcium-activated nucleotidase 1: 116342853.
- ADP-ribose => D-Ribose 5-phosphate. ADP-ribose + H2O <=> AMP + D-Ribose 5-phosphate (R01054, EC 3.6.1.13). Catalysed by ADP-ribose diphosphatase: 116345891.
- alpha-D-Ribose 1-phosphate <=> D-Ribose 5-phosphate (R01057, EC 5.4.2.2). Catalysed by phosphoglucomutase: Pgm2a (116341116), Pgm1 (116351082).
- P1,P4-Bis(5'-xanthosyl) tetraphosphate => XTP. P1,P4-Bis(5'-xanthosyl) tetraphosphate + H2O <=> XTP + Xanthosine 5'-phosphate (R02805, EC 3.6.1.17). Catalysed by bis(5'-nucleosidyl)-tetraphosphatase: 116341551, Apf, 116351956.
- XTP => Xanthosine 5'-phosphate. XTP + H2O <=> Xanthosine 5'-phosphate + Diphosphate (R02720, EC 3.6.1.66). Catalysed by XTP/dITP diphosphohydrolase: 116341296.
- dIDP <=> dITP. ATP + dIDP <=> ADP + dITP (R03530, EC 2.7.4.6). Catalysed by nucleoside-diphosphate kinase: nmdyn-D7, awd, nmdyn-D6, 116348533, 116342548.
- dITP => 2'-Deoxyinosine 5'-phosphate. dITP + H2O <=> 2'-Deoxyinosine 5'-phosphate + Diphosphate (R03531, EC 3.6.1.66). Catalysed by XTP/dITP diphosphohydrolase: 116341296.
- Sulfate => Adenylyl sulfate. ATP + Sulfate <=> Diphosphate + Adenylyl sulfate (R00529, EC 2.7.7.4). Catalysed by 3'-phosphoadenosine 5'-phosphosulfate synthase: Papss (116342301).
- Adenylyl sulfate => 3'-Phosphoadenylyl sulfate. ATP + Adenylyl sulfate <=> ADP + 3'-Phosphoadenylyl sulfate (R00509, EC 2.7.1.25). Catalysed by 3'-phosphoadenosine 5'-phosphosulfate synthase: Papss.

Modules complete in this genome
- De novo purine biosynthesis, PRPP + glutamine => IMP (M00048)
- Adenine ribonucleotide biosynthesis, IMP => ADP,ATP (M00049)
- Guanine ribonucleotide biosynthesis, IMP => GDP,GTP (M00050)
- Deoxyribonucleotide biosynthesis, ADP/GDP/CDP/UDP => dATP/dGTP/dCTP/dUTP (M00053)
- PRPP biosynthesis, ribose-5P => PRPP (M00005)
- Guanine ribonucleotide degradation, GMP => Urate (M00959)
- Adenine ribonucleotide degradation, AMP => Urate (M00958)
